Organism: Glutamicibacter arilaitensis Re117, genome GCF_000197735.1 (Actinomycetota); 12 of 16 orthologous groups of one pathway present.

- GltA, Citrate synthase (COG0372; EC 2.3.3.16): AARI_RS06450 (WP_013348525.1, 379 aa), AARI_RS11795 (WP_013349519.1, 428 aa)
  oxaloacetate + acetyl-CoA + H2O = citrate + CoA + H(+)
- AcnA, Aconitase A (COG1048; EC 4.2.1.3): AARI_RS10895 (WP_013349342.1, 902 aa)
  citrate = D-threo-isocitrate
- IcdM, Isocitrate dehydrogenase (COG2838; EC 1.1.1.42): AARI_RS03730 (WP_013348024.1, 740 aa)
  D-threo-isocitrate + NADP(+) = 2-oxoglutarate + CO2 + NADPH
- LeuB, Isocitrate dehydrogenase (COG0473; EC 1.1.1.42): AARI_RS07805 (WP_013348775.1, 352 aa)
  D-threo-isocitrate + NADP(+) = 2-oxoglutarate + CO2 + NADPH
- SucA, 2-oxoglutarate dehydrogenase complex, dehydrogenase (E1) component (COG0567; EC 1.2.4.2): AARI_RS06780 (WP_013348588.1, 1250 aa)
  N(6)-[(R)-lipoyl]-L-lysyl-[protein] + 2-oxoglutarate + H(+) = N(6)-[(R)-S(8)-succinyldihydrolipoyl]-L-lysyl-[protein] + CO2
- SucD, Succinyl-CoA synthetase, alpha subunit (COG0074; EC 6.2.1.5): AARI_RS03375 (WP_013347949.1, 300 aa)
  succinate + ATP + CoA = succinyl-CoA + ADP + phosphate
- SucC, Succinyl-CoA synthetase, beta subunit (COG0045; EC 6.2.1.5): AARI_RS03370 (WP_013347948.1, 390 aa)
  succinate + ATP + CoA = succinyl-CoA + ADP + phosphate
- SdhA, Succinate dehydrogenase, flavoprotein subunit (COG1053; EC 1.3.5.1): AARI_RS04140 (WP_013348092.1, 595 aa), AARI_RS09800 (WP_013349141.1, 574 aa), AARI_RS20070 (WP_041648724.1, 106 aa)
  a quinone + succinate = fumarate + a quinol
- SdhB/FrdB, Succinate dehydrogenase, Fe-S protein subunit (COG0479; EC 1.3.5.1): AARI_RS04135 (WP_013348091.1, 260 aa)
  a quinone + succinate = fumarate + a quinol
- TtdA, Fumarate hydratase class I, N-terminal domain (COG1951; EC 4.2.1.2): AARI_RS13770 (WP_013349889.1, 568 aa)
  (S)-malate = fumarate + H2O
- FumA, Fumarate hydratase class I, C-terminal domain (COG1838; EC 4.2.1.2): AARI_RS13770 (WP_013349889.1, 568 aa)
  (S)-malate = fumarate + H2O
- FumC, Fumarase hydratase, class II (COG0114; EC 4.2.1.2): AARI_RS04340 (WP_013348130.1, 470 aa)
  (S)-malate = fumarate + H2O
Not found in this genome: AcnB (COG1049), Icd (COG0538), Mdh (COG0039), AllD (COG2055)

Pathway or system: TCA cycle.
